AMP biosynthesis via salvage pathway in Gordonia iterans

Class: Purine metabolism. Proteins placed by automatic annotation (unreviewed entries).

Sub-pathway: AMP from ADP
Step 1 of 1: adenylate kinase (EC 2.7.4.3). Genes: adk (C6V83_15805, A0A2S0KII4)
  AMP + ATP = 2 ADP [RHEA:12973]

Sub-pathway: AMP from adenine
Step 1 of 1: adenine phosphoribosyltransferase (EC 2.4.2.7). Genes: apt (C6V83_10180, A0A2S0KKF6)
  AMP + diphosphate = 5-phospho-alpha-D-ribose 1-diphosphate + adenine [RHEA:16609]
